Subunit: SF3B2
Organism: Homo sapiens

Predicted complexes listed under this subunit:
SMNDC1, SF3B2 [hu.MAP3]
UNC119B, GTF2I, SRSF9, SF3B2, SMIM20 [Havugimana2012]
TOX4, SF3B2, PHF5A, SMIM20, SF3B5, TMOD2 [Havugimana2012]
FLNA, ARRB2, ARRB1, CDC42, YWHAG, SF3B2 [Compleat, NetworkBlast]